A KEGG organism pathway
Organism: Brevundimonas mediterranea (Prokaryotes > Bacteria > Alphaproteobacteria > Brevundimonas)
The steps and any description are KEGG's general ones. This genome's genes are matched to them by orthology.

## Reactions
- 1-Acyl-sn-glycerol 3-phosphate => Phosphatidate. Phosphatidate + CoA <=> 1-Acyl-sn-glycerol 3-phosphate + Acyl-CoA (R02241, EC 2.3.1.51). Catalysed by 1-acyl-sn-glycerol-3-phosphate acyltransferase: GYM46_05990, GYM46_13940.
- UDP-glucose => UDP-6-sulfoquinovose. UDP-glucose + Sulfite <=> UDP-6-sulfoquinovose + H2O (R05775, EC 3.13.1.1). Catalysed by UDP-sulfoquinovose synthase: GYM46_05590.
- Glycerol => sn-Glycerol 3-phosphate. ATP + Glycerol <=> ADP + sn-Glycerol 3-phosphate (R00847, EC 2.7.1.30). Catalysed by glycerol kinase: glpK (GYM46_07270).
- Acyl phosphate + sn-Glycerol 3-phosphate => 1-Acyl-sn-glycerol 3-phosphate. Acyl phosphate + sn-Glycerol 3-phosphate <=> 1-Acyl-sn-glycerol 3-phosphate + Orthophosphate (R12241, EC 2.3.1.275). Catalysed by acyl phosphate:glycerol-3-phosphate acyltransferase: plsY (GYM46_01155).
- 1,2-Diacyl-sn-glycerol => 1,2-Diacyl-3-alpha-D-glucosyl-sn-glycerol. UDP-glucose + 1,2-Diacyl-sn-glycerol <=> UDP + 1,2-Diacyl-3-alpha-D-glucosyl-sn-glycerol (R10850, EC 2.4.1.337). Catalysed by 1,2-diacylglycerol 3-alpha-glucosyltransferase/glucuronosyltransferase: GYM46_08530.
- Glycerol <=> D-Glyceraldehyde. Glycerol + NADP+ <=> D-Glyceraldehyde + NADPH + H+ (R01041, EC 1.1.1.2). Catalysed by alcohol dehydrogenase (NADP+): GYM46_11285.
- Acyl-[acyl-carrier protein] => Acyl phosphate. Acyl-[acyl-carrier protein] + Orthophosphate <=> Acyl phosphate + Acyl-carrier protein (R12240, EC 2.3.1.274). Catalysed by phosphate acyltransferase: plsX (GYM46_16115).

Name of this pathway: Glycerolipid metabolism - Brevundimonas mediterranea
KEGG pathway bmed00561
Class: Metabolism > Lipid metabolism
